Tetrahydrofolate biosynthesis in Polaribacter filamentus

Class: Cofactor biosynthesis. Proteins placed by automatic annotation (unreviewed entries).

Sub-pathway: 2-amino-4-hydroxy-6-hydroxymethyl-7,8-dihydropteridine diphosphate from 7,8-dihydroneopterin triphosphate
Step 3 of 4: dihydroneopterin aldolase (EC 4.1.2.25). Genes: BST83_15115 (A0A2S7L0B2)
  7,8-dihydroneopterin = 6-hydroxymethyl-7,8-dihydropterin + glycolaldehyde [RHEA:10540]

Sub-pathway: 7,8-dihydrofolate from 2-amino-4-hydroxy-6-hydroxymethyl-7,8-dihydropteridine diphosphate and 4-aminobenzoate
Step 1 of 2: dihydropteroate synthase (EC 2.5.1.15). Genes: BST83_01520 (A0A2S7L2D6)
  (7,8-dihydropterin-6-yl)methyl diphosphate + 4-aminobenzoate = 7,8-dihydropteroate + diphosphate [RHEA:19949]

Sub-pathway: 5,6,7,8-tetrahydrofolate from 7,8-dihydrofolate
Step 1 of 1: dihydrofolate reductase (EC 1.5.1.3). Genes: BST83_13050 (A0A2S7KZC0)
  (6S)-5,6,7,8-tetrahydrofolate + NADP(+) = 7,8-dihydrofolate + NADPH + H(+) [RHEA:15009]

Not placed at a step:
Other members. Genes: BST83_19235 (A0A2S7KLG4)
